Linear furanocoumarin biosynthesis

Organism: Medicago truncatula
Source: Plant Reactome R-MTR-1119353; GO: coumarin biosynthetic process (GO:0009805)

Inferred computationally, by protein orthology, from the curated rice pathway; names of forms and residue numbers follow that pathway's proteins.

Parent pathway: Secondary metabolism

Steps:

Step 1. umbelliferone+dimethylallyl-PP->demethylsuberosin+diphosphate
umbelliferone + DMAPP -> demethylsuberosin + PPi
Takes place in: cytosol
Catalysed by: Prenyltransferase, prenyltransferase activity (EC 2.5.1)
Where:
  DMAPP = prenyl diphosphate
  Prenyltransferase = any of LOC25483594, LOC11435847, LOC11410823

Genes (3): LOC11410823, LOC11435847, LOC25483594